MapMan bin: External stimuli response > light > UV-A/blue light > cryptochrome-mediated photoperception > transcriptional regulator (CIB)
Species: Brachypodium distachyon
Database: MapMan bin assignment (PLAZA 5.0)
Identifier: 26.1.2.1.2
Parent bin: External stimuli response > light > UV-A/blue light > cryptochrome-mediated photoperception

Genes assigned to this bin (17):
- LOC100829992 (transcription factor bHLH49)
- Bradi1g69193
- LOC100836200 (transcription factor bHLH49)
- LOC100827096 (transcription factor bHLH62)
- LOC100824416 (transcription factor bHLH137)
- LOC100827822 (transcription factor BHLH089)
- LOC100846367 (transcription factor BHLH094)
- LOC100845245 (transcription factor bHLH74)
- LOC100837321 (transcription factor BHLH089)
- LOC100833546 (transcription factor bHLH78)
- LOC100844897 (transcription factor bHLH49)
- LOC100822174 (transcription factor BEE 1)
- LOC100838672 (transcription factor bHLH77)
- LOC100823833 (transcription factor bHLH48)
- LOC100822236 (transcription factor bHLH63)
- LOC100831834 (transcription factor bHLH76)
- LOC100836886 (transcription factor bHLH78)
